MapMan bin: Chromatin organisation > DNA methylation > RNA-directed DNA methylation (RdDM) pathway > siRNA-integrating factor (AGO)
Species: Fragaria vesca
Database: MapMan bin assignment (PLAZA 5.0)
Identifier: 12.5.1.13
Parent bin: Chromatin organisation > DNA methylation > RNA-directed DNA methylation (RdDM) pathway

Genes assigned to this bin (6):
- FvH4_6g42040
- FvH4_4g13080
- FvH4_3g27260
- FvH4_7g04840
- FvH4_4g08050
- FvH4_4g08040
